Organism: Catalinimonas niigatensis NBRC 109829, genome GCF_030506285.1 (Bacteroidota); 10 of 11 orthologous groups of one pathway present.

- PrsA, Phosphoribosylpyrophosphate synthetase (COG0462; EC 2.7.6.1): PZB72_RS24275 (WP_302251460.1, 329 aa), PZB72_RS28240 (WP_302252825.1, 313 aa)
  D-ribose 5-phosphate + ATP = 5-phospho-alpha-D-ribose 1-diphosphate + AMP + H(+)
- HisG, ATP phosphoribosyltransferase (COG0040; EC 2.4.2.17): PZB72_RS23170 (WP_302251160.1, 286 aa)
  1-(5-phospho-beta-D-ribosyl)-ATP + diphosphate = 5-phospho-alpha-D-ribose 1-diphosphate + ATP
- HisI1, Phosphoribosyl-AMP cyclohydrolase (COG0139; EC 3.5.4.19): PZB72_RS28205 (WP_302252818.1, 132 aa)
  1-(5-phospho-beta-D-ribosyl)-5'-AMP + H2O = 1-(5-phospho-beta-D-ribosyl)-5-[(5-phospho-beta-D-ribosylamino)methylideneamino]imidazole-4-carboxamide
- HisA, Phosphoribosylformimino-5-aminoimidazole carboxamide ribonucleotide (ProFAR) isomerase (COG0106; EC 5.3.1.16): PZB72_RS01645 (WP_302253610.1, 238 aa), PZB72_RS17590 (WP_302249426.1, 253 aa)
  1-(5-phospho-beta-D-ribosyl)-5-[(5-phospho-beta-D-ribosylamino)methylideneamino]imidazole-4-carboxamide = 5-[(5-phospho-1-deoxy-D-ribulos-1-ylimino)methylamino]-1-(5-phospho-beta-D-ribosyl)imidazole-4-carboxamide
- HisF, Imidazole glycerol-phosphate, synthase subunit (COG0107; EC 4.3.2.10): PZB72_RS01640 (WP_302253609.1, 253 aa)
  5-[(5-phospho-1-deoxy-D-ribulos-1-ylimino)methylamino]-1-(5-phospho-beta-D-ribosyl)imidazole-4-carboxamide + L-glutamine = D-erythro-1-(imidazol-4-yl)glycerol 3-phosphate + 5-amino-1-(5-phospho-beta-D-ribosyl)imidazole-4-carboxamide + L-glutamate + H(+)
- HisH, Imidazole glycerol-phosphate synthase, glutamine amidotransferase subunit (COG0118; EC 4.3.2.10): PZB72_RS01650 (WP_302253611.1, 193 aa)
  5-[(5-phospho-1-deoxy-D-ribulos-1-ylimino)methylamino]-1-(5-phospho-beta-D-ribosyl)imidazole-4-carboxamide + L-glutamine = D-erythro-1-(imidazol-4-yl)glycerol 3-phosphate + 5-amino-1-(5-phospho-beta-D-ribosyl)imidazole-4-carboxamide + L-glutamate + H(+)
- HisB2, Imidazole glycerol-phosphate dehydratase (COG0131; EC 4.2.1.19): PZB72_RS08630 (WP_302255434.1, 365 aa)
  D-erythro-1-(imidazol-4-yl)glycerol 3-phosphate = 3-(imidazol-4-yl)-2-oxopropyl phosphate + H2O
- HisB1/GmhB, Histidinol phosphatase, HAD superfamily (COG0241; EC 3.1.3.15): PZB72_RS08630 (WP_302255434.1, 365 aa), PZB72_RS16390 (WP_302249171.1, 171 aa)
  L-histidinol phosphate + H2O = L-histidinol + phosphate
- HIS2, Histidinol phosphatase, PHP family (COG1387; EC 3.1.3.15): PZB72_RS26100 (WP_302252107.1, 290 aa)
  L-histidinol phosphate + H2O = L-histidinol + phosphate
- HisD, Histidinol dehydrogenase (COG0141; EC 1.1.1.23): PZB72_RS23165 (WP_302251158.1, 436 aa)
  L-histidinol + 2 NAD(+) + H2O = L-histidine + 2 NADH + 3 H(+)
Not found in this genome: HisI2 (COG0140)

Pathway or system: Histidine biosynthesis.
